A KEGG organism pathway
Organism: Gordonia amarae (Prokaryotes > Bacteria > Actinomycetota > Gordonia)
Genes are placed on KEGG's reference pathway by orthology. The organism may not use every step.
Only part of this genome's gene assignments is listed here.

Reactions:
- L-Tyrosine <=> 3-(4-Hydroxyphenyl)pyruvate. L-Tyrosine + 2-Oxoglutarate <=> 3-(4-Hydroxyphenyl)pyruvate + L-Glutamate (R00734, EC 2.6.1.9). Catalysed by histidinol-phosphate aminotransferase: GII34_14025, GII34_14800, hisC (GII34_21725).
- 3,4-Dihydroxyphenylacetaldehyde => 3,4-Dihydroxyphenylacetate. 3,4-Dihydroxyphenylacetaldehyde + NAD+ + H2O <=> 3,4-Dihydroxyphenylacetate + NADH + H+ (R03300, EC 1.2.1.39). Catalysed by phenylacetaldehyde dehydrogenase: GII34_18670.
- Tyramine => 4-Hydroxyphenylacetaldehyde. Tyramine + H2O + Oxygen <=> 4-Hydroxyphenylacetaldehyde + Ammonia + Hydrogen peroxide (R02382, EC 1.4.3.21, 1.4.3.4). Catalysed by monoamine oxidase: GII34_09045; primary-amine oxidase: GII34_03520.
- 4-Hydroxyphenylacetaldehyde <=> 4-Hydroxyphenylacetate. 4-Hydroxyphenylacetaldehyde + NAD+ + H2O <=> 4-Hydroxyphenylacetate + NADH + H+ (R02695, EC 1.2.1.39). Catalysed by phenylacetaldehyde dehydrogenase: GII34_18670.
- Succinate semialdehyde => Succinate. Succinate semialdehyde + NAD+ + H2O <=> Succinate + NADH + H+ (R00713, EC 1.2.1.16). Catalysed by succinate-semialdehyde dehydrogenase / glutarate-semialdehyde dehydrogenase: GII34_03535, GII34_11340, GII34_22930.
- Succinate semialdehyde => Succinate. Succinate semialdehyde + NADP+ + H2O <=> Succinate + NADPH + H+ (R00714, EC 1.2.1.16, 1.2.1.79). Catalysed by succinate-semialdehyde dehydrogenase / glutarate-semialdehyde dehydrogenase: GII34_03535, GII34_11340, GII34_22930.
- Dopamine => 3,4-Dihydroxyphenylacetaldehyde. Dopamine + H2O + Oxygen <=> 3,4-Dihydroxyphenylacetaldehyde + Ammonia + Hydrogen peroxide (R04300, EC 1.4.3.21, 1.4.3.4). Catalysed by monoamine oxidase: GII34_09045; primary-amine oxidase: GII34_03520.
- 3-Methoxytyramine => 3-Methoxy-4-hydroxyphenylacetaldehyde. 3-Methoxytyramine + H2O + Oxygen <=> 3-Methoxy-4-hydroxyphenylacetaldehyde + Hydrogen peroxide + Ammonia (R04890, EC 1.4.3.4). Catalysed by monoamine oxidase: GII34_09045.
- L-Noradrenaline => 3,4-Dihydroxymandelaldehyde. L-Noradrenaline + H2O + Oxygen <=> 3,4-Dihydroxymandelaldehyde + Ammonia + Hydrogen peroxide (R02532, EC 1.4.3.4). Catalysed by monoamine oxidase: GII34_09045.
- L-Normetanephrine => 3-Methoxy-4-hydroxyphenylglycolaldehyde. L-Normetanephrine + H2O + Oxygen <=> 3-Methoxy-4-hydroxyphenylglycolaldehyde + Ammonia + Hydrogen peroxide (R04893, EC 1.4.3.4). Catalysed by monoamine oxidase: GII34_09045.
- L-Adrenaline => 3,4-Dihydroxymandelaldehyde. L-Adrenaline + H2O + Oxygen <=> 3,4-Dihydroxymandelaldehyde + Methylamine + Hydrogen peroxide (R02919, EC 1.4.3.4). Catalysed by monoamine oxidase: GII34_09045.
- L-Metanephrine => 3-Methoxy-4-hydroxyphenylglycolaldehyde. L-Metanephrine + H2O + Oxygen <=> 3-Methoxy-4-hydroxyphenylglycolaldehyde + Hydrogen peroxide + Methylamine (R04894, EC 1.4.3.4). Catalysed by monoamine oxidase: GII34_09045.
- 3,4-Dihydroxyphenylethyleneglycol <=> 3,4-Dihydroxymandelaldehyde. 3,4-Dihydroxyphenylethyleneglycol + NAD+ <=> 3,4-Dihydroxymandelaldehyde + NADH + H+ (R04880, EC 1.1.1.1). Catalysed by S-(hydroxymethyl)glutathione dehydrogenase / alcohol dehydrogenase: GII34_14940, GII34_20080; alcohol dehydrogenase, propanol-preferring: GII34_01050, GII34_17185.

The pathway described above: Tyrosine metabolism - Gordonia amarae
KEGG pathway gam00350
Class: Metabolism > Amino acid metabolism
